Biosynthesis of unsaturated fatty acids - Mycolicibacterium sediminis
KEGG pathway msei01040
Organism: Mycolicibacterium sediminis (Prokaryotes > Bacteria > Actinomycetota > Mycolicibacterium)
The steps and any description are KEGG's general ones. This genome's genes are matched to them by orthology.
Class: Metabolism > Lipid metabolism

[Reactions]
- (6Z,9Z,12Z,15Z,18Z,21Z)-Tetracosahexaenoyl-CoA => (2E,6Z,9Z,12Z,15Z,18Z,21Z)-Tetracosaheptaenoyl-CoA. (6Z,9Z,12Z,15Z,18Z,21Z)-Tetracosahexaenoyl-CoA + Oxygen <=> (2E,6Z,9Z,12Z,15Z,18Z,21Z)-Tetracosaheptaenoyl-CoA + Hydrogen peroxide (R07934, EC 1.3.3.6). Catalysed by acyl-CoA oxidase: MSEDJ_47910.
- (6Z,9Z,12Z,15Z,18Z)-Tetracosapentaenoyl-CoA => (2E,6Z,9Z,12Z,15Z,18Z)-Tetracosahexaenoyl-CoA. (6Z,9Z,12Z,15Z,18Z)-Tetracosapentaenoyl-CoA + Oxygen <=> (2E,6Z,9Z,12Z,15Z,18Z)-Tetracosahexaenoyl-CoA + Hydrogen peroxide (R07950, EC 1.3.3.6). Catalysed by acyl-CoA oxidase: MSEDJ_47910.
- Palmitoyl-CoA => Hexadecanoic acid. Palmitoyl-CoA + H2O <=> CoA + Hexadecanoic acid (R01274, EC 3.1.2.20). Catalysed by acyl-CoA thioesterase II: MSEDJ_07770, MSEDJ_34080, MSEDJ_39180.
- Octadecanoyl-[acyl-carrier protein] => Oleoyl-[acyl-carrier protein]. Octadecanoyl-[acyl-carrier protein] + 2 Reduced ferredoxin + Oxygen + 2 H+ <=> Oleoyl-[acyl-carrier protein] + 2 Oxidized ferredoxin + 2 H2O (R03370, EC 1.14.19.2). Catalysed by acyl-[acyl-carrier protein] desaturase: MSEDJ_00420, MSEDJ_45870; acyl-[acyl-carrier protein] desaturase: MSEDJ_55110.
